Pathway: RNA polymerase - Streptomyces prasinus
KEGG pathway spra03020
Organism: Streptomyces prasinus (Prokaryotes > Bacteria > Actinomycetota > Streptomyces)
The steps and any description are KEGG's general ones. This genome's genes are matched to them by orthology.
Class: Genetic Information Processing > Transcription

## Genes
rpoB (CP972_21275): DNA-directed RNA polymerase subunit beta [K03043; EC 2.7.7.6]
CP972_21280: DNA-directed RNA polymerase subunit beta' [K03046; EC 2.7.7.6]
CP972_21480: DNA-directed RNA polymerase subunit alpha [K03040; EC 2.7.7.6]
CP972_06370: DNA-directed RNA polymerase subunit omega [K03060; EC 2.7.7.6]
